Geranylgeranyldiphosphate biosynthesis II (plastidic)

Organism: Brassica napus
Source: Plant Reactome R-BNA-1119545; GO: geranylgeranyl diphosphate biosynthetic process (GO:0033386)

Inferred computationally, by protein orthology, from the curated rice pathway; names of forms and residue numbers follow that pathway's proteins.

Parent pathway: Secondary metabolism

Steps:

Step 1: 3-phosphoshikimate 1-carboxyvinyltransferase
Equation: IPPP + FAPP → geranylgeranyl diphosphate + PPi
Takes place in: plastid stroma
Catalysed by: 3-phosphoshikimate 1-carboxyvinyltransferase, geranylgeranyl diphosphate synthase activity (EC 2.5.1.29)
Where:
  IPPP = isopentenyl diphosphate(3-)
  FAPP = 2-trans,6-trans-farnesyl diphosphate(3-)
  geranylgeranyl diphosphate = 2-trans,6-trans,10-trans-geranylgeranyl diphosphate
  3-phosphoshikimate 1-carboxyvinyltransferase = any of Homologues of 3-phosphoshikimate 1-carboxyvinyltransferase (LOC_OS09G33930.1), Homologues of 3-phosphoshikimate 1-carboxyvinyltransferase (LOC_OS01G53600.1)
  Homologues of 3-phosphoshikimate 1-carboxyvinyltransferase (LOC_OS09G33930.1) = any of LOC106352548, GSBRNA2T00044242001
  Homologues of 3-phosphoshikimate 1-carboxyvinyltransferase (LOC_OS01G53600.1) = any of GSBRNA2T00090302001, LOC106402436, LOC106446141

Participating genes (5): GSBRNA2T00044242001, GSBRNA2T00090302001, LOC106352548, LOC106402436, LOC106446141